MapMan bin: Protein modification > phosphorylation > TKL protein kinase superfamily > protein kinase (LRR-XV)
Species: Digitaria exilis
Database: MapMan bin assignment (PLAZA 5.0)
Identifier: 18.4.1.15
Parent bin: Protein modification > phosphorylation > TKL protein kinase superfamily

Genes assigned to this bin (8):
- Dexi1A01G0009930
- Dexi2A01G0000810
- Dexi2B01G0000770
- Dexi3B01G0018980
- Dexi4B01G0015320
- Dexi9A01G0008380
- Dexi9B01G0007940
- DexiUA01G0010650
